TRNA-queuosine biosynthesis in Citrobacter rodentium ICC168

Class: tRNA modification. Proteins placed by automatic annotation (unreviewed entries).

Member: preQ1 synthase (EC 1.7.1.13). Genes: queF (ROD_28341, D2TIL3)
  7-aminomethyl-7-carbaguanine + 2 NADP(+) = 7-cyano-7-carbaguanine + 2 NADPH + 3 H(+) [RHEA:13409]
Member: tRNA-guanosine(34) preQ1 transglycosylase (EC 2.4.2.29). Genes: tgt (ROD_04541, D2TKZ2)
  7-aminomethyl-7-carbaguanine + guanosine(34) in tRNA = 7-aminomethyl-7-carbaguanosine(34) in tRNA + guanine [RHEA:24104]
Member: S-adenosylmethionine:tRNA ribosyltransferase-isomerase (EC 2.4.99.17). Genes: queA (ROD_04531, D2TKZ1)
  7-aminomethyl-7-carbaguanosine(34) in tRNA + S-adenosyl-L-methionine = epoxyqueuosine(34) in tRNA + adenine + L-methionine + 2 H(+) [RHEA:32155]
Member: epoxyqueuosine reductase (EC 1.17.99.6). Genes: queG (ROD_32261, D2TMC3)
  epoxyqueuosine(34) in tRNA + AH2 = queuosine(34) in tRNA + A + H2O [RHEA:32159]
